A KEGG organism pathway
Organism: Haloterrigena alkaliphila (Prokaryotes > Archaea > Methanobacteriota > Haloterrigena)
Projected from a reference pathway through KEGG orthologs, so not all of it need apply to this organism.

Reaction sequence 1:
1) D-Gluconic acid => 2-Dehydro-3-deoxy-D-gluconate. D-Gluconic acid <=> 2-Dehydro-3-deoxy-D-gluconate + H2O (R01538, EC 4.2.1.140). Catalysed by gluconate/galactonate dehydratase: J0X25_01030, J0X25_01075.
2) 2-Dehydro-3-deoxy-D-gluconate => 2-Dehydro-3-deoxy-6-phospho-D-gluconate. ATP + 2-Dehydro-3-deoxy-D-gluconate <=> ADP + 2-Dehydro-3-deoxy-6-phospho-D-gluconate (R01541, EC 2.7.1.178). Catalysed by 2-dehydro-3-deoxyglucono/galactono-kinase: J0X25_03255.
3) 2-Dehydro-3-deoxy-6-phospho-D-gluconate <=> D-Glyceraldehyde 3-phosphate + Pyruvate (R05605, EC 4.1.2.14, 4.1.2.55). Catalysed by 2-dehydro-3-deoxyphosphogluconate aldolase / (4S)-4-hydroxy-2-oxoglutarate aldolase: eda (J0X25_01035).
4) D-Glyceraldehyde 3-phosphate => 3-Phospho-D-glyceroyl phosphate. D-Glyceraldehyde 3-phosphate + Orthophosphate + NAD+ <=> 3-Phospho-D-glyceroyl phosphate + NADH + H+ (R01061, EC 1.2.1.59). Catalysed by glyceraldehyde-3-phosphate dehydrogenase (NAD(P)+) (phosphorylating): J0X25_07830. Alternatively: D-Glyceraldehyde 3-phosphate + Orthophosphate + NADP+ <=> 3-Phospho-D-glyceroyl phosphate + NADPH + H+ (R01063, EC 1.2.1.59). Catalysed by glyceraldehyde-3-phosphate dehydrogenase (NAD(P)+) (phosphorylating): J0X25_07830.
5) 3-Phospho-D-glyceroyl phosphate => 3-Phospho-D-glycerate. ATP + 3-Phospho-D-glycerate <=> ADP + 3-Phospho-D-glyceroyl phosphate (R01512, EC 2.7.2.3). Catalysed by phosphoglycerate kinase: J0X25_14825.

Reaction sequence 2 (genes listed for only part of it):
1) D-Gluconic acid => 2-Dehydro-3-deoxy-D-gluconate. Reaction R01538 (J0X25_01030, J0X25_01075), as in step 1 of reaction sequence 1.
2) 2-Dehydro-3-deoxy-D-gluconate => 2-Dehydro-3-deoxy-6-phospho-D-gluconate. Reaction R01541 (J0X25_03255), as in step 2 of reaction sequence 1.
3) 2-Dehydro-3-deoxy-6-phospho-D-gluconate <=> D-Glyceraldehyde 3-phosphate + Pyruvate. Reaction R05605 (eda), as in step 3 of reaction sequence 1.
4) New starting compound: D-Galactonate => 2-Dehydro-3-deoxy-D-galactonate. D-Galactonate <=> 2-Dehydro-3-deoxy-D-galactonate + H2O (R03033, EC 4.2.1.140). Catalysed by gluconate/galactonate dehydratase: J0X25_01030, J0X25_01075.
5) 2-Dehydro-3-deoxy-D-galactonate => 2-Dehydro-3-deoxy-6-phospho-D-galactonate. Reaction R03387. No gene is listed for this step.
6) 2-Dehydro-3-deoxy-6-phospho-D-galactonate => D-Glyceraldehyde 3-phosphate. 2-Dehydro-3-deoxy-6-phospho-D-galactonate <=> Pyruvate + D-Glyceraldehyde 3-phosphate (R01064, EC 4.1.2.55). Catalysed by 2-dehydro-3-deoxy-phosphogluconate/2-dehydro-3-deoxy-6-phosphogalactonate aldolase: eda.
7) D-Glyceraldehyde 3-phosphate => 3-Phospho-D-glycerate. D-Glyceraldehyde 3-phosphate + NADP+ + H2O <=> 3-Phospho-D-glycerate + NADPH + H+ (R01058, EC 1.2.1.90). Catalysed by glyceraldehyde-3-phosphate dehydrogenase [NAD(P)+]: J0X25_14945. Alternatively: D-Glyceraldehyde 3-phosphate + NAD+ + H2O <=> 3-Phospho-D-glycerate + NADH + H+ (R10860, EC 1.2.1.90). Catalysed by glyceraldehyde-3-phosphate dehydrogenase [NAD(P)+]: J0X25_14945.

Reaction sequence 3 (genes listed for only part of it):
1) beta-D-Glucose 6-phosphate => D-Glucono-1,5-lactone 6-phosphate. beta-D-Glucose 6-phosphate + NAD+ <=> D-Glucono-1,5-lactone 6-phosphate + NADH + H+ (R10907, EC 1.1.1.388). Catalysed by NAD+ dependent glucose-6-phosphate dehydrogenase: J0X25_08735.
2) D-Glucono-1,5-lactone 6-phosphate => 6-Phospho-D-gluconate. Reaction R02035. No gene is listed for this step.
3) 6-Phospho-D-gluconate => D-Ribulose 5-phosphate. 6-Phospho-D-gluconate + NADP+ <=> D-Ribulose 5-phosphate + CO2 + NADPH + H+ (R01528, EC 1.1.1.44). Catalysed by 6-phosphogluconate dehydrogenase: gnd (J0X25_04640). Alternatively: 6-Phospho-D-gluconate + NAD+ <=> D-Ribulose 5-phosphate + CO2 + NADH + H+ (R10221, EC 1.1.1.343). Catalysed by 6-phosphogluconate dehydrogenase: gnd.

Further reactions:
D-Ribulose 5-phosphate <=> D-Ribose 5-phosphate. D-Ribose 5-phosphate <=> D-Ribulose 5-phosphate (R01056, EC 5.3.1.6). Catalysed by ribose 5-phosphate isomerase A: rpiA (J0X25_06540).
D-Fructose 6-phosphate <=> alpha-D-Glucose 6-phosphate. alpha-D-Glucose 6-phosphate <=> D-Fructose 6-phosphate (R13199, EC 5.3.1.9). Catalysed by glucose-6-phosphate isomerase: J0X25_10955.
alpha-D-Glucose 6-phosphate <=> beta-D-Glucose 6-phosphate (R02739, EC 5.3.1.9). Catalysed by glucose-6-phosphate isomerase: J0X25_10955.
D-Fructose 1,6-bisphosphate <=> D-Glyceraldehyde 3-phosphate. D-Fructose 1,6-bisphosphate <=> Glycerone phosphate + D-Glyceraldehyde 3-phosphate (R01068, EC 4.1.2.13). Catalysed by fructose-bisphosphate aldolase, class I: J0X25_12790; fructose-bisphosphate aldolase / 2-amino-3,7-dideoxy-D-threo-hept-6-ulosonate synthase: J0X25_11090.
D-Ribose 5-phosphate <=> 5-Phospho-alpha-D-ribose 1-diphosphate. ATP + D-Ribose 5-phosphate <=> AMP + 5-Phospho-alpha-D-ribose 1-diphosphate (R01049, EC 2.7.6.1). Catalysed by ribose-phosphate pyrophosphokinase: J0X25_06945.
D-Glyceraldehyde => D-Glycerate. D-Glyceraldehyde + H2O + Oxidized ferredoxin <=> D-Glycerate + H+ + Reduced ferredoxin (R08571, EC 1.2.7.5). Catalysed by aldehyde:ferredoxin oxidoreductase: J0X25_08445, J0X25_10640, J0X25_16820, J0X25_18295.
D-Fructose 1,6-bisphosphate => D-Fructose 6-phosphate. D-Fructose 1,6-bisphosphate + H2O <=> D-Fructose 6-phosphate + Orthophosphate (R00762, EC 3.1.3.11). Catalysed by fructose-1,6-bisphosphatase I: J0X25_12785.
alpha-D-Glucose 6-phosphate <=> beta-D-Fructose 6-phosphate (R02740, EC 5.3.1.9). Catalysed by glucose-6-phosphate isomerase: J0X25_10955.
D-Gluconic acid => 2-Keto-D-gluconic acid. D-Gluconic acid + FAD <=> 2-Keto-D-gluconic acid + FADH2 (R01741, EC 1.1.99.3). Catalysed by gluconate 2-dehydrogenase alpha chain: J0X25_13420; gluconate 2-dehydrogenase gamma chain: J0X25_13415.
D-Glycerate => 2-Phospho-D-glycerate. D-Glycerate + ATP <=> 2-Phospho-D-glycerate + ADP (R08572, EC 2.7.1.165). Catalysed by glycerate 2-kinase: J0X25_00675.
D-Glucose => D-Glucono-1,5-lactone. D-Glucose + Quinone <=> D-Glucono-1,5-lactone + Hydroquinone (R00305, EC 1.1.5.9). Catalysed by glucose dehydrogenase: J0X25_02820.
D-Ribose <=> D-Ribose 5-phosphate. ATP + D-Ribose <=> ADP + D-Ribose 5-phosphate (R01051, EC 2.7.1.15). Catalysed by ribokinase: J0X25_04555.
alpha-D-Ribose 1-phosphate <=> D-Ribose 5-phosphate (R01057, EC 5.4.2.2, 5.4.2.7). Catalysed by phosphomannomutase / phosphoglucomutase: glmM (J0X25_06930); phosphopentomutase: J0X25_00480.
2-Deoxy-D-ribose 1-phosphate <=> 2-Deoxy-D-ribose 5-phosphate (R02749, EC 5.4.2.7). Catalysed by phosphopentomutase: J0X25_00480.
2-Deoxy-D-ribose 5-phosphate <=> D-Glyceraldehyde 3-phosphate. 2-Deoxy-D-ribose 5-phosphate <=> D-Glyceraldehyde 3-phosphate + Acetaldehyde (R01066, EC 4.1.2.4). Catalysed by deoxyribose-phosphate aldolase: deoC (J0X25_10245).
Deoxyribose <=> 2-Deoxy-D-ribose 5-phosphate. 2-Deoxy-D-ribose 5-phosphate + ADP <=> Deoxyribose + ATP (R02750, EC 2.7.1.15). Catalysed by ribokinase: J0X25_04555.
D-Ribose 1,5-bisphosphate <=> D-Ribulose 1,5-bisphosphate (R10555, EC 5.3.1.29). Catalysed by ribose 1,5-bisphosphate isomerase: J0X25_10240.
alpha-D-Ribose 1-phosphate => D-Ribose 1,5-bisphosphate. alpha-D-Ribose 1-phosphate + ATP <=> D-Ribose 1,5-bisphosphate + ADP (R13089, EC 2.7.1.239). Catalysed by alpha-D-ribose-1-phosphate 5-kinase (ATP): J0X25_10230.

Other genes on the map:
J0X25_18515: glucose 1-dehydrogenase [K22969; EC 1.1.1.47]

The pathway described above: Pentose phosphate pathway - Haloterrigena alkaliphila
KEGG pathway hakz00030
Class: Metabolism > Carbohydrate metabolism

The pentose phosphate pathway is a process of glucose turnover that produces NADPH as reducing equivalents and pentoses as essential parts of nucleotides. There are two different phases in the pathway. One is irreversible oxidative phase in which glucose-6P is converted to ribulose-5P by oxidative decarboxylation, and NADPH is generated. The other is reversible non-oxidative phase in which phosphorylated sugars are interconverted to generate xylulose-5P, ribulose-5P, and ribose-5P. Phosphoribosyl pyrophosphate (PRPP) formed from ribose-5P is an activated compound used in the biosynthesis of histidine and purine/pyrimidine nucleotides. This pathway map also shows the Entner-Doudoroff pathway where 6-P-gluconate is dehydrated and then cleaved into pyruvate and glyceraldehyde-3P.

Modules complete in this genome:
PRPP biosynthesis, ribose-5P => PRPP (M00005)
Semi-phosphorylative Entner-Doudoroff pathway, gluconate => glycerate-3P (M00308)
Pentose bisphosphate pathway (nucleoside degradation), archaea, nucleoside/NMP => 3-PGA/glycerone phosphate (M00968)
